# Streptomycin biosynthesis - Pseudomonas rhizosphaerae
KEGG pathway prh00521
Organism: Pseudomonas rhizosphaerae (Prokaryotes > Bacteria > other Gammaproteobacteria > Pseudomonas)
Projected from a reference pathway through KEGG orthologs, so not all of it need apply to this organism.
Class: Metabolism > Biosynthesis of other secondary metabolites

Streptomycin is an aminocyclitol-aminoglycoside antibiotic produced by Streptomyces griseus. Streptomycin consists of aminocyclitol (streptidine), 6-deoxyhexose (streptose), and N-methyl-L-glucosamine moieties, which are formed by independent biosynthetic pathways. All of the moieties are derived from D-glucose. The streptidine moiety is synthesized via myo-inositol, which is then oxidized at C-1 and transaminated to give scyllo-inosamine. After phosphorylation, the compound is transamidinated by arginine. The same procedure is repeated at the C-3 position. The streptose moiety is made from D-glucose via a dTDP-glucose pathway. The exact biosynthetic route for the N-methyl-L-glucosamine moiety is unknown, though the biosynthetic gene cluster have been proposed.

dTDP-L-Rha biosynthesis, Glc-1P => dTDP-L-Rha (module M00793, complete in this genome)
1) D-Glucose 1-phosphate => dTDP-glucose. dTTP + D-Glucose 1-phosphate <=> Diphosphate + dTDP-glucose (R02328, EC 2.7.7.24). Catalysed by glucose-1-phosphate thymidylyltransferase: LT40_17555.
2) dTDP-glucose => dTDP-4-oxo-6-deoxy-D-glucose. dTDP-glucose <=> dTDP-4-oxo-6-deoxy-D-glucose + H2O (R06513, EC 4.2.1.46). Catalysed by dTDP-glucose 4,6-dehydratase: LT40_09210, LT40_17560.
3) dTDP-4-oxo-6-deoxy-D-glucose <=> dTDP-4-dehydro-beta-L-rhamnose (R06514, EC 5.1.3.13). Catalysed by dTDP-4-dehydrorhamnose 3,5-epimerase: LT40_17550.
4) dTDP-4-dehydro-beta-L-rhamnose => dTDP-L-rhamnose. dTDP-L-rhamnose + NADP+ <=> dTDP-4-dehydro-beta-L-rhamnose + NADPH + H+ (R02777, EC 1.1.1.133). Catalysed by dTDP-4-dehydrorhamnose reductase: LT40_09215, LT40_18830.

Further reactions
- D-Glucose 1-phosphate <=> D-Glucose 6-phosphate (R08639, EC 5.4.2.2). Catalysed by phosphoglucomutase: LT40_10340; phosphomannomutase / phosphoglucomutase: LT40_09225, LT40_16795.
- 1D-myo-Inositol 3-phosphate => myo-Inositol. 1D-myo-Inositol 3-phosphate + H2O <=> myo-Inositol + Orthophosphate (R01187, EC 3.1.3.25). Catalysed by myo-inositol-1(or 4)-monophosphatase: LT40_03510.
- D-Glucose => D-Glucose 6-phosphate. ATP + D-Glucose <=> ADP + D-Glucose 6-phosphate (R00299, EC 2.7.1.2). Catalysed by glucokinase: LT40_03255.

Compounds on the reference map, across all species
D-Glucose; D-Glucose 6-phosphate; D-Glucose 1-phosphate; myo-Inositol; Streptomycin; dTDP-4-dehydro-beta-L-rhamnose; 2,4,6/3,5-Pentahydroxycyclohexanone; dTDP-glucose; Streptidine 6-phosphate; Streptomycin 6-phosphate; 1-Amino-1-deoxy-scyllo-inositol; Dihydrostreptomycin 6-phosphate; 1-Amino-1-deoxy-scyllo-inositol 4-phosphate; 1-Guanidino-1-deoxy-scyllo-inositol 4-phosphate; 1D-1-Guanidino-3-amino-1,3-dideoxy-scyllo-inositol; dTDP-L-rhamnose; dTDP-L-dihydrostreptose; 1D-myo-Inositol 3-phosphate; 1-Guanidino-1-deoxy-scyllo-inositol; 1D-1-Guanidino-1-deoxy-3-dehydro-scyllo-inositol; O-(1->4)-alpha-L-Dihydrostreptosyl-streptidine 6-phosphate; NDP-N-methyl-L-glucosamine; N1-Amidinostreptamine 6-phosphate; dTDP-4-oxo-6-deoxy-D-glucose

Modules complete in this genome
- dTDP-L-Rha biosynthesis, Glc-1P => dTDP-L-Rha (M00793)

Related pathways
- Polyketide sugar unit biosynthesis
